One subsystem of Corynebacterium-Pseudopelargi (paromita98/RECONSTRUCTION-OF-GENOME-SCALE-METABOLIC-MODEL), a genome-scale metabolic model of Corynebacterium pseudopelargi: 5 reactions and 5 genes.

1. 3-aminopropanal:NAD+ oxidoreductase, EC 1.2.1.5
   2 H+ + NADH + beta-Alanine <=> H2O + NAD + 3-Aminopropanal  (cytosol)
   Genes: NZ_CP033898_1_149869_148412 or NZ_CP033898_1_1668525_1667101 or NZ_CP033898_1_1733882_1732407 or NZ_CP033898_1_1740714_1742144

2. putrescine:2-oxoglutarate aminotransferase, EC 2.6.1.82
   2-Oxoglutarate + Putrescine => L-Glutamate + 4-Aminobutanal  (cytosol)
   Genes: NZ_CP033898_1_1314432_1313269

3. 4-aminobutanal:NAD+ 1-oxidoreductase, EC 1.2.1.3, 1.1.1.70
   H2O + NAD + 4-Aminobutanal => 2 H+ + NADH + GABA  (cytosol)
   Genes: NZ_CP033898_1_149869_148412 or NZ_CP033898_1_1668525_1667101 or NZ_CP033898_1_1733882_1732407 or NZ_CP033898_1_1740714_1742144

4. rxn05118, EC 2.6.1.82
   4-Aminobutanal <=> H2O + 1-Pyrroline  (cytosol)
   Genes: NZ_CP033898_1_1314432_1313269

5. 1-pyrroline dehydrogenase, EC 1.2.1.19, 1.5.1.35
   2 H2O + NAD + 1-Pyrroline => 2 H+ + NADH + GABA  (cytosol)
   Genes: NZ_CP033898_1_149869_148412 or NZ_CP033898_1_1733882_1732407 or NZ_CP033898_1_1740714_1742144

Subsystem: putrescine degradation I